Organism: Cutaneotrichosporon oleaginosum. Proteins placed by automatic annotation (unreviewed entries).

Other members. Genes: CC85DRAFT_291547 (A0A0J0XQT4)

Pathway: cellulose degradation (glycan metabolism) in Cutaneotrichosporon oleaginosum.
